Organism: Luteolibacter luteus G-1-1-1, genome GCF_012913485.1 (Verrucomicrobiota); 7 of 8 orthologous groups of one pathway present.

- CysN, Sulfate adenylyltransferase large subunit (COG2895; EC 2.7.7.4): HHL09_RS14565 (WP_169455358.1, 414 aa)
  sulfate + ATP + H(+) = adenosine 5'-phosphosulfate + diphosphate
- CysC, Adenylylsulfate kinase (COG0529; EC 2.7.1.25): HHL09_RS14555 (WP_169455356.1, 195 aa)
  adenosine 5'-phosphosulfate + ATP = 3'-phosphoadenylyl sulfate + ADP + H(+)
- CysH, Phosphoadenylyl sulfate (PAPS) reductase (COG0175; EC 1.8.4.8): HHL09_RS14560 (WP_169455357.1, 301 aa), HHL09_RS23630 (WP_169457134.1, 243 aa)
  [thioredoxin]-disulfide + sulfite + adenosine 3',5'-bisphosphate + 2 H(+) = [thioredoxin]-dithiol + 3'-phosphoadenylyl sulfate
- CysJ, Sulfite reductase alpha subunit (flavoprotein) (COG0369; EC 1.8.1.2): HHL09_RS19165 (WP_169456238.1, 579 aa), HHL09_RS23620 (WP_169457132.1, 595 aa)
  hydrogen sulfide + 3 NADP(+) + 3 H2O = sulfite + 3 NADPH + 4 H(+)
- CysI, Sulfite reductase beta subunit (hemoprotein) (COG0155; EC 1.8.1.2): HHL09_RS23170 (WP_169457045.1, 583 aa), HHL09_RS23625 (WP_169457133.1, 572 aa)
  hydrogen sulfide + 3 NADP(+) + 3 H2O = sulfite + 3 NADPH + 4 H(+)
- CysE, Serine acetyltransferase (COG1045; EC 2.3.1.30): HHL09_RS01930 (WP_169452812.1, 327 aa), HHL09_RS04610 (WP_240963734.1, 298 aa)
  L-serine + acetyl-CoA = O-acetyl-L-serine + CoA
- CysK, Cysteine synthase (COG0031; EC 2.5.1.47): HHL09_RS01925 (WP_169452811.1, 337 aa), HHL09_RS21095 (WP_169456634.1, 326 aa), HHL09_RS23635 (WP_169457135.1, 320 aa)
  O-acetyl-L-serine + hydrogen sulfide = L-cysteine + acetate
Not found in this genome: MET3 (COG2046)

Pathway or system: Cysteine biosynthesis.
